Pathway: Base excision repair - Jeongeupia sp. HS-3
KEGG pathway jes03410
Organism: Jeongeupia sp. HS-3 (Prokaryotes > Bacteria > Betaproteobacteria > Jeongeupia)
The steps and any description are KEGG's general ones. This genome's genes are matched to them by orthology.
Class: Genetic Information Processing > Replication and repair

[Genes]
- nth (JHS3_19810): endonuclease III [K10773; EC 3.2.2.-, 4.2.99.18]
- ung (JHS3_09320): uracil-DNA glycosylase [K03648; EC 3.2.2.27]
- mutY (JHS3_01480): A/G-specific adenine glycosylase [K03575; EC 3.2.2.31]
- mutM (JHS3_28540): formamidopyrimidine-DNA glycosylase [K10563; EC 3.2.2.23, 4.2.99.18]
- JHS3_07570: hypothetical protein [K01247; EC 3.2.2.21]
- JHS3_02310: DNA-3-methyladenine glycosylase I [K01246; EC 3.2.2.20]
- JHS3_06130: hypothetical protein [K21929; EC 3.2.2.27]
- JHS3_18280: exodeoxyribonuclease III [K01142; EC 3.1.11.2]
- exoA (JHS3_25160): exodeoxyribonuclease [K01142; EC 3.1.11.2]
- polA (JHS3_24760): DNA polymerase I [K02335; EC 2.7.7.7]
- recJ (JHS3_08720): single-stranded-DNA-specific exonuclease [K07462; EC 3.1.-.-]
- ligA (JHS3_11000): DNA ligase [K01972; EC 6.5.1.2]
